# Riboflavin metabolism - Metapseudomonas furukawaii
KEGG pathway pfuw00740
Organism: Metapseudomonas furukawaii (Prokaryotes > Bacteria > other Gammaproteobacteria > Metapseudomonas)
The steps and any description are KEGG's general ones. This genome's genes are matched to them by orthology.
Class: Metabolism > Metabolism of cofactors and vitamins

[Riboflavin biosynthesis, plants and bacteria, GTP => riboflavin/FMN/FAD (module M00125, complete in this genome)]
Step 1: GTP => 2,5-Diamino-6-(5-phospho-D-ribosylamino)pyrimidin-4(3H)-one. GTP + 4 H2O <=> Formate + 2,5-Diamino-6-(5-phospho-D-ribosylamino)pyrimidin-4(3H)-one + 2 Orthophosphate (R00425, EC 3.5.4.25). Catalysed by GTP cyclohydrolase II: KF707C_6490; 3,4-dihydroxy 2-butanone 4-phosphate synthase / GTP cyclohydrolase II: KF707C_11630, KF707C_42370, KF707C_6430.
Step 2: 2,5-Diamino-6-(5-phospho-D-ribosylamino)pyrimidin-4(3H)-one => 5-Amino-6-(5'-phosphoribosylamino)uracil. 2,5-Diamino-6-(5-phospho-D-ribosylamino)pyrimidin-4(3H)-one + H2O <=> 5-Amino-6-(5'-phosphoribosylamino)uracil + Ammonia (R03459, EC 3.5.4.26). Catalysed by diaminohydroxyphosphoribosylaminopyrimidine deaminase / 5-amino-6-(5-phosphoribosylamino)uracil reductase: KF707C_6410.
Step 3: 5-Amino-6-(5'-phosphoribosylamino)uracil => 5-Amino-6-(5'-phospho-D-ribitylamino)uracil. 5-Amino-6-(5'-phospho-D-ribitylamino)uracil + NADP+ <=> 5-Amino-6-(5'-phosphoribosylamino)uracil + NADPH + H+ (R03458, EC 1.1.1.193). Catalysed by diaminohydroxyphosphoribosylaminopyrimidine deaminase / 5-amino-6-(5-phosphoribosylamino)uracil reductase: KF707C_6410.
Step 4: 5-Amino-6-(5'-phospho-D-ribitylamino)uracil => 5-Amino-6-(1-D-ribitylamino)uracil. 5-Amino-6-(5'-phospho-D-ribitylamino)uracil + H2O <=> 5-Amino-6-(1-D-ribitylamino)uracil + Orthophosphate (R07280, EC 3.1.3.104). Catalysed by FMN hydrolase / 5-amino-6-(5-phospho-D-ribitylamino)uracil phosphatase: KF707C_55100.
Step 5: New starting compound: D-Ribulose 5-phosphate => L-3,4-Dihydroxybutan-2-one 4-phosphate. D-Ribulose 5-phosphate <=> L-3,4-Dihydroxybutan-2-one 4-phosphate + Formate (R07281, EC 4.1.99.12). Catalysed by 3,4-dihydroxy 2-butanone 4-phosphate synthase / GTP cyclohydrolase II: KF707C_11630, KF707C_42370, KF707C_6430.
Step 6: 5-Amino-6-(1-D-ribitylamino)uracil + L-3,4-Dihydroxybutan-2-one 4-phosphate => 6,7-Dimethyl-8-(D-ribityl)lumazine. 5-Amino-6-(1-D-ribitylamino)uracil + L-3,4-Dihydroxybutan-2-one 4-phosphate <=> 6,7-Dimethyl-8-(D-ribityl)lumazine + 2 H2O + Orthophosphate (R04457, EC 2.5.1.78). Catalysed by 6,7-dimethyl-8-ribityllumazine synthase: KF707C_6440.
Step 7: 6,7-Dimethyl-8-(D-ribityl)lumazine => Riboflavin. 2 6,7-Dimethyl-8-(D-ribityl)lumazine <=> Riboflavin + 5-Amino-6-(1-D-ribitylamino)uracil (R00066, EC 2.5.1.9). Catalysed by riboflavin synthase: KF707C_6420.
Step 8: Riboflavin => FMN. ATP + Riboflavin <=> ADP + FMN (R00549, EC 2.7.1.26). Catalysed by riboflavin kinase / FMN adenylyltransferase: KF707C_8500.
Step 9: FMN => FAD. ATP + FMN <=> Diphosphate + FAD (R00161, EC 2.7.7.2). Catalysed by riboflavin kinase / FMN adenylyltransferase: KF707C_8500.

[Further reactions]
  FMN => Riboflavin. FMN + H2O <=> Riboflavin + Orthophosphate (R00548, EC 3.1.3.102, 3.1.3.2). Catalysed by acid phosphatase (class A): KF707C_10850; FMN hydrolase / 5-amino-6-(5-phospho-D-ribitylamino)uracil phosphatase: KF707C_55100.
  FMN => Reduced FMN. Reduced FMN + NAD+ <=> FMN + NADH + H+ (R05705, EC 1.5.1.36). Catalysed by 4-hydroxyphenylacetate 3-hydroxylase, reductase component: KF707C_17650.
  Reduced FMN => Dimethylbenzimidazole. Reduced FMN + Oxygen <=> Dimethylbenzimidazole + D-Erythrose 4-phosphate + H2O (R09083, EC 1.13.11.79). Catalysed by 5,6-dimethylbenzimidazole synthase: KF707C_38840.
  Dimethylallyl phosphate + Reduced FMN => Prenylated FMNH2. Dimethylallyl phosphate + Reduced FMN <=> Prenylated FMNH2 + Orthophosphate (R11225, EC 2.5.1.129). Catalysed by flavin prenyltransferase: KF707C_7180.
  FMN => Reduced FMN. Reduced FMN + NADP+ <=> FMN + NADPH + H+ (R05706, EC 1.5.1.38). Catalysed by FMN reductase: KF707C_32760.
  Riboflavin => Reduced riboflavin. Reduced riboflavin + NAD+ <=> Riboflavin + NADH + H+ (R09750, EC 1.5.1.36). Catalysed by 4-hydroxyphenylacetate 3-hydroxylase, reductase component: KF707C_17650.
  FAD => FADH2. FADH2 + NAD+ <=> FAD + NADH + H+ (R09748, EC 1.5.1.36). Catalysed by 4-hydroxyphenylacetate 3-hydroxylase, reductase component: KF707C_17650.
  Dimethylallyl diphosphate => Dimethylallyl phosphate. Dimethylallyl diphosphate + H2O <=> Dimethylallyl phosphate + Orthophosphate (R12896, EC 3.6.1.-). Catalysed by ADP-ribose diphosphatase: KF707C_52250.

[Modules complete in this genome]
  Riboflavin biosynthesis, plants and bacteria, GTP => riboflavin/FMN/FAD (M00125)
